Methylamine degradation in Sphingomonas zeae

Class: One-carbon metabolism. Proteins placed by automatic annotation (unreviewed entries).

Other members. Genes: HP438_02680 (A0A7Y6B3D2), HP438_04820 (A0A7Y6EEK0)
